L-proline biosynthesis in Maribellus comscasis

Class: Amino-acid biosynthesis. Proteins placed by automatic annotation (unreviewed entries).

Sub-pathway: L-glutamate 5-semialdehyde from L-glutamate
Step 1 of 2: glutamate 5-kinase (EC 2.7.2.11). Genes: proB (GM418_17265, A0A6I6JW81)
  L-glutamate + ATP = L-glutamyl 5-phosphate + ADP [RHEA:14877]
Step 2 of 2: glutamate-5-semialdehyde dehydrogenase (EC 1.2.1.41). Genes: proA (GM418_17270, A0A6I6JVN0)
  L-glutamate 5-semialdehyde + phosphate + NADP(+) = L-glutamyl 5-phosphate + NADPH + H(+) [RHEA:19541]

Sub-pathway: L-proline from L-glutamate 5-semialdehyde
Step 1 of 1: pyrroline-5-carboxylate reductase (EC 1.5.1.2). Genes: proC (GM418_17260, A0A6I6JYN4)
  L-proline + NADP(+) = (S)-1-pyrroline-5-carboxylate + NADPH + 2 H(+) [RHEA:14109]
  L-proline + NAD(+) = (S)-1-pyrroline-5-carboxylate + NADH + 2 H(+) [RHEA:14105]

Not placed at a step:
Other members. Genes: rocD (GM418_24735, A0A6I6JUF7)
